Organism: Chondrus crispus
Source: MapMan bin assignment (Mercator4 X4, Ensembl Plants 39)

Genes assigned to this bin (1):
- CHC_T00008988001 (Starch phosphorylase)

MapMan bin: Carbohydrate metabolism > starch metabolism > degradation > hydrolysis and phosphorolysis > plastidial alpha-glucan phosphorylase
Identifier: 3.2.2.3.4
Parent bin: Carbohydrate metabolism > starch metabolism > degradation > hydrolysis and phosphorolysis
